Glutathione metabolism in Manganibacter manganicus

Class: Sulfur metabolism. Proteins placed by automatic annotation (unreviewed entries).

Member: glutathione gamma-glutamate hydrolase (EC 3.4.19.13); gamma-glutamyltransferase (EC 2.3.2.2). Genes: BFN67_22410 (A0A1V8RLX8)
  an S-substituted glutathione + H2O = an S-substituted L-cysteinylglycine + L-glutamate [RHEA:59468]
  glutathione + H2O = L-cysteinylglycine + L-glutamate [RHEA:28807]
  an N-terminal (5-L-glutamyl)-[peptide] + an alpha-amino acid = 5-L-glutamyl amino acid + an N-terminal L-alpha-aminoacyl-[peptide] [RHEA:23904]
